putrescine biosynthesis III

Organism: Trifolium pratense
Source: RedcloverCyc enzyme list, placed on PMN pathways by enzyme name (computationally predicted pathway/genome database)

Identifier: PWY-46
Synonyms: ODC pathway
Pathway class: Putrescine Biosynthesis
Part of: superpathway of polyamine biosynthesis II
Linked pathways: putrescine -> spermidine biosynthesis I
Evidence in the reference record: experimental

Summary (from the reference record of this pathway):
General Backround The polyamines (the most common of which are putrescine, spermidine, and spermine) are a group of positively charged organic polycations that are involved in many biological processes, including binding to nucleic acids, stabilizing membranes, and stimulating several enzymes [PMID 3157043, 4873311, 1409623, 2185470]. While it is clear that polyamines are essential for normal cell growth, we still do not fully understand their specific molecular functions in vivo [PMID 3157043]. putrescine and spermidine are found in all life forms, and spermine is found mostly in eukaryotes. putrescine can be formed either directly from L-ornithine by ornithine decarboxylase (ODC) (see putrescine biosynthesis III) or indirectly from L-arginine by arginine decarboxylase (ADC) (see putrescine biosynthesis I and putrescine biosynthesis II). While the ODC pathway was considered the only mammalian pathway for polyamine biosynthesis, recently the presence of the ADC pathway in mammals has been demonstrated [PMID 11804860, 14738999]. In higher plants the presence of both pathways has been known for some time [PMID 11537482]. In bacteria, both pathways are common, and are often found side by side in the same organism [PMID 3157043]. About This Pathway In the ODC pathway putrescine is generated in a single reaction from L-ornithine by the enzyme ornithine decarboxylase. L-ornithine can be decarboxylated into putrescine for two purposes - either anabolically, for the generation of putrescine as a polyamine on its own, or as a precursor of spermidine, or catabolically, as a carbon and nitrogen source. Catabolic L-ornithine degradation is illustrated in the pathway superpathway of ornithine degradation. Enteric bacteria possess two forms of ornithine decarboxylase, a biosynthetic (or constitutive) form (for example, ornithine decarboxylase, biosynthetic), apparently present in all strains of Escherichia coli, and a biodegradative (or inducible) form (for example, ornithine decarboxylase, degradative), which is present in only some strains of Escherichia coli [PMID 3157043, 1939141]. Other organisms, such as Pseudomonas aeruginosa appear to have only a single ornithine decarboxylase, which is regulated in a complex manner to ensure proper expression for both polyamine biosynthesis and catabolism. Biosynthetic ornithine decarboxylase is inhibited by both putrescine and spermidine, and is activated by GTP and other nucleotides [PMID 4370496]. A synthetic compound, difluoromethylornithine, is a very potent mechanism-based (suicide) irreversible inhibitor of most ornithine decarboxylases, which has attracted much attention [PMID 6421528]. Interestingly, the Escherichia coli K-12 enzyme is completely immune to this inhibitor [PMID 6800359]. The formation of putrescine by the catalytic action of ornithine decarboxylase in Saccharomyces cerevisiae has been determined utilizing null mutants of the encoding gene (Δspe1) which are unable to grow but can be rescued by addition of polyamines to the growth medium [PMID 7929015, 7492339]. The regulation of the ornithine decarboxylase activity in yeast has been proposed to occur via an antizyme-like mechanism which controls the degradation of the enzyme [PMID 11535806].

Reactions in order:
1. H2O + L-arginine => urea + L-ornithine (EC 3.5.3.1; ARGINASE-RXN)
   enzyme: arginase, encoded by TP57577_TGAC_V2_GENE7597, TP57577_TGAC_V2_GENE7599
2. L-ornithine + H+ => putrescine + CO2 (EC 4.1.1.17; ORNDECARBOX-RXN)
   enzyme: ornithine decarboxylase, encoded by TP57577_TGAC_V2_GENE27976, TP57577_TGAC_V2_GENE27977, TP57577_TGAC_V2_GENE30061, TP57577_TGAC_V2_GENE7712, TP57577_TGAC_V2_GENE38148, TP57577_TGAC_V2_GENE38230

Genes (8): TP57577_TGAC_V2_GENE7597, TP57577_TGAC_V2_GENE7599, TP57577_TGAC_V2_GENE27976, TP57577_TGAC_V2_GENE27977, TP57577_TGAC_V2_GENE30061, TP57577_TGAC_V2_GENE7712, TP57577_TGAC_V2_GENE38148, TP57577_TGAC_V2_GENE38230
